Gut microbiome atlas model msp_1199, a genome-scale metabolic model of unclassified Clostridiales 5 (metagenomic species pangenome msp_1199): subsystems with one or two reactions
The model file names no subsystems; reactions are grouped by the subsystem or pathway that their identifiers have in BiGG, VMH, KEGG or MetaCyc, so a group may be only a fragment of its pathway.

(aminomethyl)phosphonate degradation
1. Pyrophosphate phosphohydrolase (rxn00001), EC 3.6.1.1
   H2O + PPi => 2 Phosphate + 2 H+  (cytosol)

pyruvate fermentation to acetate and lactate I
1. pyruvate:NAD+ 2-oxidoreductase (CoA-acetylating) (rxn00154), EC 1.2.4.1, 1.8.1.4, 2.3.1.12, 1.2.1.51
   NAD + CoA + Pyruvate => NADH + CO2 + Acetyl-CoA  (cytosol)

superoxide radicals degradation
1. Superoxide:superoxide oxidoreductase (rxn00206), EC 1.15.1.1
   2 O2- => O2 + H2O2  (cytosol)

Streptomycin biosynthesis
1. ATP:D-glucose 6-phosphotransferase (rxn00216), EC 2.7.1.1, 2.7.1.2
   ATP + D-Glucose => ADP + D-glucose-6-phosphate  (cytosol)
2. 1D-myo-Inositol 3-phosphate phosphahydrolase (rxn00883), EC 3.1.3.25
   H2O + Inositol 3-phosphate => Phosphate + H+ + L-Inositol  (cytosol)

D-Alanine metabolism
1. L-Alanine racemase (rxn00283), EC 5.1.1.1
   L-Alanine <=> D-Alanine  (cytosol)
2. D-AlanineD-Alanine ligase (ADP-forming) (rxn00851), EC 6.3.2.4
   ATP + 2 D-Alanine => ADP + Phosphate + H+ + Ala-Ala  (cytosol)

Synthesis and degradation of ketone bodies
1. (S)-3-Hydroxy-3-methylglutaryl-CoA acetoacetate-lyase (rxn00991), EC 4.1.3.4
   HMG-CoA <=> Acetyl-CoA + Acetoacetate  (cytosol)
2. Succinyl-CoA:3-oxo-acid CoA-transferase (rxn00290), EC 2.8.3.5
   Succinyl-CoA + Acetoacetate <=> Succinate + Acetoacetyl-CoA  (cytosol)

Sulfur metabolism
1. 3'-Phospho-5'-adenylyl sulfate 3'(2')-phosphohydrolase (rxn00360), EC 3.1.3.7
   H2O + 3-phosphoadenylylsulfate => Phosphate + H+ + APS  (cytosol)
2. Sulfite:oxygen oxidoreductase (rxn00383), EC 1.8.3.1
   H2O + O2 + Sulfite => H2O2 + Sulfate + H+  (cytosol)

Carbon fixation in photosynthetic organisms
1. D-Fructose 6-phosphate:D-glyceraldehyde-3-phosphate glycolaldehyde (rxn00785), EC 2.2.1.1
   D-fructose-6-phosphate + Glyceraldehyde3-phosphate <=> D-Xylulose5-phosphate + D-Erythrose4-phosphate  (cytosol)
2. Sedoheptulose 1,7-bisphosphate D-glyceraldehyde-3-phosphate-lyase (rxn01334), EC 4.1.2.13
   Sedoheptulose 1,7-bisphosphate <=> Glycerone-phosphate + D-Erythrose4-phosphate  (cytosol)

Biotin metabolism
1. Biotin:CoA ligase (AMP-forming) (rxn00792), EC 6.2.1.11, 6.3.4.9, 6.3.4.10, 6.3.4.11, 6.3.4.15
   PPi + Biotinyl-5-AMP => ATP + H+ + BIOT  (cytosol)
2. Biotinyl-5'-AMP:apo-[carboxylase] ligase (AMP-forming) (rxn06864), EC 6.3.4.9, 6.3.4.10, 6.3.4.11, 6.3.4.15
   Biotinyl-5-AMP + Apo-[carboxylase] => AMP + Holo-[carboxylase]  (cytosol)

Valine, leucine and isoleucine biosynthesis
1. 3-Carboxy-3-hydroxy-4-methylpentanoate 3-methyl-2-oxobutanoate-lyase (rxn00902), EC 2.3.3.13, 4.1.3.12
   H2O + Acetyl-CoA + 3-Methyl-2-oxobutanoate => CoA + H+ + 2-Isopropylmalate  (cytosol)

Toluene degradation
1. 4-hydroxybenzaldehyde:NAD+ oxidoreductase (rxn00957), EC 1.2.1.28, 1.2.1.64, 1.2.1.67
   H2O + NAD + p-Hydroxybenzaldehyde => NADH + 2 H+ + 4-Hydroxybenzoate  (cytosol)

Lysine degradation
1. Butanoyl-CoA:acetoacetate CoA-transferase (rxn00994), EC 2.8.3.9
   Butyryl-CoA + Acetoacetate <=> Butyrate + Acetoacetyl-CoA  (cytosol)
2. 5,10-Methylenetetrahydrofolate:glycine hydroxymethyltransferase (rxn02351), EC 2.1.2.1, 4.1.2.-
   Glycine + 4-Trimethylammoniobutanal <=> 3-Hydroxy-N6,N6,N6-trimethyl-L-lysine  (cytosol)

sedoheptulose bisphosphate bypass
1. ATP:Sedoheptulose 7-phosphate 1-phosphotransferase (rxn01343), EC 2.7.1.11
   ATP + Sedoheptulose7-phosphate => ADP + Sedoheptulose 1,7-bisphosphate  (cytosol)

L-lysine biosynthesis I
1. L-Aspartate-4-semialdehyde hydro-lyase (adding pyruvate and (rxn01644), EC 4.2.1.52
   Pyruvate + L-Aspartate4-semialdehyde => 2 H2O + H+ + Dihydrodipicolinate  (cytosol)

C5-Branched dibasic acid metabolism
1. Succinyl-CoA:citramalate CoA-transferase (rxn01734), EC 2.8.3.7
   Succinyl-CoA + Itaconate <=> Succinate + Itaconyl-CoA  (cytosol)

Cyanoamino acid metabolism
1. amygdalin beta-glucosidase (rxn02139), EC 3.2.1.117
   H2O + (R)-Amygdalin => D-Glucose + (R)-Prunasin  (cytosol)
2. (R)-Prunasin beta-D-glucohydrolase (rxn01860), EC 3.2.1.118
   H2O + (R)-Prunasin => D-Glucose + Mandelonitrile  (cytosol)

Lipopolysaccharide biosynthesis
1. CTP:3-deoxy-D-manno-octulosonate cytidylyltransferase (rxn02405), EC 2.7.7.38
   CTP + KDO => PPi + CMP-KDO  (cytosol)
2. (R)-3-Hydroxytetradecanoly-[acyl-carrier-protein]:UDP-N-acetyl- (rxn06729), EC 2.3.1.129
   UDP-N-acetylglucosamine + HMA => UDP-3-O-(beta-hydroxymyristoyl)-N-acetylglucosamine + ACP  (cytosol)

superpathway of seleno-compound metabolism
1. O3-Acetyl-L-serine acetate-lyase (adding hydrogen sulfide) (rxn02571), EC 2.5.1.47
   O-Acetyl-L-serine + Selenide <=> Acetate + H+ + Selenocysteine  (cytosol)

oleate beta-oxidation (isomerase-dependent, yeast)
1. 3-cis-Dodecenoyl-CoA delta3-cis-delta2-trans-isomerase (rxn02869), EC 5.3.3.8
   (3Z)-Dodecenoyl-CoA <=> (2E)-Dodecenoyl-CoA  (cytosol)

D-Arginine and D-ornithine metabolism
1. D-threo-2,4-diaminopentanoate:NADP+ oxidoreductase(phosphorylating) (rxn02931), EC 1.2.1.12, 1.4.1.12
   H2O + NADP + 2,4-Diaminopentanoate <=> NADPH + NH3 + H+ + 2-Amino-4-oxopentanoate  (cytosol)

lactose degradation II
1. 3-Ketolactose galactohydrolase (rxn03273), EC 3.2.1.23
   H2O + 3-Ketolactose => beta-D-Glucose + 3-Keto-beta-D-galactose  (cytosol)

Tyrosine metabolism
1. 3,4-Dihydroxyphenylethyleneglycol:NAD+ oxidoreductase (rxn03333), EC 1.1.1.1
   NADH + H+ + 3,4-Dihydroxymandelaldehyde => NAD + 3,4-Dihydroxyphenylethyleneglycol  (cytosol)

Phenylpropanoid biosynthesis
1. beta-D-Glucosyl-2-coumarinate glucohydrolase (rxn03402), EC 3.2.1.21
   H2O + beta-D-Glucosyl-2-coumarinate => D-Glucose + 2-Coumarinate  (cytosol)

Chlorocyclohexane and chlorobenzene degradation
1. Chloroacetic acid halidohydrolase (rxn03599), EC 3.8.1.2, 3.8.1.3
   H2O + Chloroacetic acid <=> H+ + Cl- + Glycolate  (cytosol)

Styrene degradation
1. AMID5 (rxn03839), EC 3.5.1.4
   H2O + Acrylamide => NH3 + Acrylate  (cytosol)

poly(ribitol phosphate) wall teichoic acid biosynthesis I (B. subtilis)
1. UDP-N-acetyl-D-mannosamine:N-acetyl-beta-D- (rxn03852), EC 2.4.1.187
   UDP-N-acetyl-D-mannosamine + Undecaprenyl diphospho N-acetyl-glucosamine <=> UDP + N-Acetyl-beta-D-mannosaminyl-1,4-N-acetyl-D- glucosaminyldiphosphoundecaprenol  (cytosol)

Limonene and pinene degradation
1. cis-2-Methyl-5-isopropylhexa-2,5-dienoyl-CoA hydro-lyase (rxn04274), EC 4.2.1.17
   H2O + cis-2-Methyl-5-isopropylhexa-2,5-dienoyl-CoA <=> 3-Hydroxy-2,6-dimethyl-5-methylene-heptanoyl-CoA  (cytosol)
2. trans-2-Methyl-5-isopropylhexa-2,5-dienoyl-CoA hydro-lyase (rxn04275), EC 4.2.1.17
   H2O + trans-2-Methyl-5-isopropylhexa-2,5-dienoyl-CoA <=> 3-Hydroxy-2,6-dimethyl-5-methylene-heptanoyl-CoA  (cytosol)

Biosynthesis of ansamycins
1. sedoheptulose-7-phosphate:D-glyceraldehyde-3-phosphate (rxn04443), EC 2.2.1.1
   ribose-5-phosphate + Aminofructose 6-phosphate => Sedoheptulose7-phosphate + Iminoerythrose 4-phosphate  (cytosol)

Biosynthesis of vancomycin group antibiotics
1. rxn04476
   S-Adenosyl-L-methionine + dTDP-3-amino-2,3,6-trideoxy-D-threo-hexopyranos-4-ulose => S-Adenosyl-homocysteine + H+ + dTDP-3-amino-2,3,6-trideoxy-C-methyl-D-erythro-hexopyranos-4-ulose  (cytosol)
2. rxn04482
   FMN + (S)-4-Hydroxymandelate => FMNH2 + 4-Hydroxybenzoylformate  (cytosol)

Naphthalene degradation
1. alcohol:NAD+ oxidoreductase (rxn04726), EC 1.1.1.1
   NADH + H+ + 1-Naphthaldehyde => NAD + 1-Naphthalenemethanol  (cytosol)
2. alcohol:NAD+ oxidoreductase (rxn04736), EC 1.1.1.1
   NADH + H+ + 2-Naphthaldehyde => NAD + (2-Naphthyl)methanol  (cytosol)

Carotenoid biosynthesis
1. xanthoxin:NAD+ oxidoreductase (rxn04763), EC 1.1.1.288
   NADH + H+ + Abscisic aldehyde => NAD + Xanthoxin  (cytosol)

long-chain fatty acid activation
1. fatty-acid--CoA ligase (tetradecanoate) (rxn05736), EC 6.2.1.3
   ATP + CoA + H+ + Myristic acid => PPi + AMP + Myristoyl-CoA  (cytosol)

N-Glycan biosynthesis
1. GDPmannose:dolichyl-phosphate O-beta-D-mannosyltransferase (rxn05918), EC 2.4.1.83
   GDP-mannose + Dolichyl phosphate <=> GDP + Dolichyl phosphate D-mannose  (cytosol)

Ether lipid metabolism
1. Acetyl-CoA:1-alkyl-sn-glycero-3-phosphate 2-O-acetyltransferase (rxn06664), EC 2.3.1.51
   Acyl-CoA + 1-Alkyl-sn-glycero-3-phosphate => CoA + 2-Acyl-1-alkyl-sn-glycero-3-phosphate  (cytosol)

Glycosphingolipid biosynthesis - ganglio series
1. N-Acetyl-D-galactosaminyl-(N-acetylneuraminyl)-D-galactosyl-D- (rxn06737), EC 3.2.1.52
   H2O + GM2 => N-Acetyl-D-chondrosamine + GM3  (cytosol)

Penicillin and cephalosporin biosynthesis
1. Penicillin hydrolase (rxn07099), EC 3.5.2.6
   H2O + Penam => H+ + Penicilloic acid  (cytosol)

UREA CYCLE
1. rxn07456, EC 6.3.5.5
   2 ATP + NH3 + H2CO3 => 2 ADP + Phosphate + H+ + Carbamoylphosphate  (cytosol)

vancomycin resistance I
1. D-Ala-D-Ala dipeptidase (rxn07466), EC 3.4.13.22, 3.4.17.14
   H2O + Ala-Ala <=> 2 D-Alanine  (cytosol)

Ascorbate and aldarate metabolism
1. rxn07489, EC 3.1.3.-
   H2O + L-Galactose 1-phosphate => Phosphate + H+ + L-Galactose  (cytosol)
2. L-ascorbate 6-phosphate lactonase (rxn07492), EC 3.1.1.-
   H2O + L-Ascorbate 6-phosphate => 3-keto-L-gulonate-6-phosphate  (cytosol)

Geraniol degradation
1. 3-hydroxy-5-methylhex-4-enoyl-CoA hydro-lyase (rxn07882), EC 4.2.1.17
   H2O + (2E)-5-Methylhexa-2,4-dienoyl-CoA => 3-Hydroxy-5-methylhex-4-enoyl-CoA  (cytosol)
2. 3-hydroxy-5-methylhex-4-enoyl-CoA:NAD+ oxidoreductase (rxn07883), EC 1.1.1.35
   NADH + H+ + 5-Methyl-3-oxo-4-hexenoyl-CoA => NAD + 3-Hydroxy-5-methylhex-4-enoyl-CoA  (cytosol)

enterobacterial common antigen biosynthesis
1. UDP-N-acetylglucosamine:undecaprenylphosphate N-acetylglucosamine -1-phosphate transferase (rxn08040), EC 2.7.8.33
   UDP-N-acetylglucosamine + Undecaprenylphosphate <=> UMP + Undecaprenyl diphospho N-acetyl-glucosamine  (cytosol)

spermine and spermidine degradation I
1. Spermidine acetyltransferase (rxn09264), EC 2.3.1.57
   Acetyl-CoA + Spermidine => CoA + H+ + N1-Acetylspermidine  (cytosol)

superpathway of phospholipid biosynthesis I (bacteria)
1. stearoyl-glycerol-3-phosphate O-acyltransferase (rxn10204), EC 2.3.1.15
   Glycerol-3-phosphate + strcoa => CoA + 1-octadecanoyl-sn-glycerol 3-phosphate  (cytosol)

Flavone and flavonol biosynthesis
1. beta-D-glucuronoside glucuronosohydrolase (rxn11513), EC 3.2.1.31
   H2O + Luteolin 7-O-[beta-D-glucuronosyl-(1->2)-beta-D-glucuronide]-4'-O-beta-D- glucuronide => Glucuronate + Luteolin 7-O-beta-D-diglucuronide  (cytosol)

Phosphonate and phosphinate metabolism
1. acetyl-CoA:demethylphosphinothricin N-acetyltransferase (rxn14043), EC 2.3.1.-, 2.3.1.183
   Acetyl-CoA + Demethylphosphinothricin <=> CoA + N-Adpt  (cytosol)

Chloroalkane and chloroalkene degradation
1. trans-3-Chloro-2-propene-1-ol:NAD+ oxidoreductase (rxn14054), EC 1.1.1.1
   NAD + trans-3-Chloro-2-propene-1-ol <=> NADH + H+ + 3-Chloroallyl aldehyde  (cytosol)
2. cis-3-Chloro-2-propene-1-ol:NAD+ oxidoreductase (rxn14089), EC 1.1.1.1
   NAD + cis-3-Chloro-2-propene-1-ol <=> NADH + H+ + cis-3-Chloroallyl aldehyde  (cytosol)

ATP biosynthesis
1. ATP synthase (four protons for one ATP) (periplasm) (rxn08173), EC 3.6.3.14, 7.1.2.2
   ADP [cytosol] + Phosphate [cytosol] + 4 H+ [extracellularC] => H2O [cytosol] + ATP [cytosol] + 3 H+ [cytosol]

L-leucine degradation I
1. 4-Methyl-2-oxopentanoate:NAD+ oxidoreductase (rxn01207_1), EC 1.2.1.25
   ADP + Phosphate + Isovaleryl-CoA => ATP + CoA + Isovaleric acid  (cytosol)